Organism: Bifidobacterium callimiconis. Proteins placed by automatic annotation (unreviewed entries).

Sub-pathway: chorismate from D-erythrose 4-phosphate and phosphoenolpyruvate
Step 1 of 7: 3-deoxy-7-phosphoheptulonate synthase (EC 2.5.1.54). Genes: D2E23_2202 (A0A430F6W6), D2E23_2204 (A0A430F6Y1)
  D-erythrose 4-phosphate + phosphoenolpyruvate + H2O = 7-phospho-2-dehydro-3-deoxy-D-arabino-heptonate + phosphate [RHEA:14717]
Step 2 of 7: 3-dehydroquinate synthase (EC 4.2.3.4); shikimate kinase (EC 2.7.1.71). Genes: aroB (D2E23_0214, A0A430FI15)
  7-phospho-2-dehydro-3-deoxy-D-arabino-heptonate = 3-dehydroquinate + phosphate [RHEA:21968]
  shikimate + ATP = 3-phosphoshikimate + ADP + H(+) [RHEA:13121]
Step 3 of 7: 3-dehydroquinate dehydratase (EC 4.2.1.10). Genes: aroQ (D2E23_0213, A0A430FHW2)
  3-dehydroquinate = 3-dehydroshikimate + H2O [RHEA:21096]
Step 4 of 7: shikimate dehydrogenase (NADP(+)) (EC 1.1.1.25). Genes: D2E23_0071 (A0A430FHI3)
  shikimate + NADP(+) = 3-dehydroshikimate + NADPH + H(+) [RHEA:17737]
Step 6 of 7: 3-phosphoshikimate 1-carboxyvinyltransferase (EC 2.5.1.19). Genes: aroA (D2E23_0252, A0A430FI03)
  3-phosphoshikimate + phosphoenolpyruvate = 5-O-(1-carboxyvinyl)-3-phosphoshikimate + phosphate [RHEA:21256]
Step 7 of 7: chorismate synthase (EC 4.2.3.5). Genes: aroC (D2E23_0215, A0A430FI38)
  5-O-(1-carboxyvinyl)-3-phosphoshikimate = chorismate + phosphate [RHEA:21020]

Pathway: chorismate biosynthesis (metabolic intermediate biosynthesis) in Bifidobacterium callimiconis.
